# RNA processing > organelle machinery > RNA modification > C-to-U RNA editing > PPR-type RNA editing factor activities > RNA editing factor (DYW2)

Organism: Malus domestica
Source: MapMan bin assignment (PLAZA 5.0)

Genes assigned to this bin (4):
- MD05G1080000
- MD08G1235200
- MD15G1204400
- MD15G1426500

Identifier: 16.11.3.3.4.18
Parent bin: RNA processing > organelle machinery > RNA modification > C-to-U RNA editing > PPR-type RNA editing factor activities
